Glycerol degradation via glycerol kinase pathway in Streptomyces turgidiscabies Car8

Class: Polyol metabolism. Proteins placed by automatic annotation (unreviewed entries).

Sub-pathway: sn-glycerol 3-phosphate from glycerol
Step 1 of 1: glycerol kinase (EC 2.7.1.30). Genes: glpK_2 (STRTUCAR8_02101, L7F292), glpK_1 (STRTUCAR8_02410, L7FJK5)
  glycerol + ATP = sn-glycerol 3-phosphate + ADP + H(+) [RHEA:21644]
